Organism: Mus musculus (translated from human by orthology)
Evidence: text mining, prediction, high-throughput screens or automatic expansion of pathway diagrams; not curated as such by hand

Text-mined or predicted regulation:
- Transcription factors without a cited paper, each regulates transcription of [this gene product]: Cebpa, Ctcf, Egr1, Foxa1, Gata2, Hnf4a, Mitf, Stat1 [PAZAR, DoRothEA confidence D]; Sox10 [ReMap, DoRothEA confidence D]

Target: Stk32a
Identifier: Q8BGW6
Protein name: Serine/threonine-protein kinase 32A